Bacillus cereus G9842

Carbohydrate-active enzymes of this genome, by CAZy family (locus or protein name [GenBank protein]).
Taxonomy ID: 405531
Lineage: cellular organisms; Bacteria; Bacillati; Bacillota; Bacilli; Caryophanales; Bacillaceae; Bacillus; Bacillus cereus group; Bacillus cereus
Glycoside Hydrolases (GH) in 30 proteins; GlycosylTransferases (GT) in 50 proteins; Carbohydrate Esterases (CE) in 14 proteins; Auxiliary Activitys (AA) in 3 proteins; Carbohydrate-Binding Modules (CBM) in 12 proteins

GH4 (1): BCG9842_B5631 (CelF) [ACK93050.1]
GH5 (1): BCG9842_B1694 [ACK97616.1]
GH8 (1): BCG9842_B2615 [ACK93477.1]
GH13 (5): BCG9842_B4130 [ACK93560.1]; BCG9842_B1758 (AmyS) [ACK98086.1]; BCG9842_B4669 (TreC) [ACK94868.1]; BCG9842_B1118 (MalL) [ACK96580.1]; BCG9842_B4891 [ACK97719.1]
GH18 (1): BCG9842_B1478 (Chi36) [ACK94617.1]
GH18+CBM2 (1): BCG9842_B4874 [ACK95161.1]
GH18+CE4+GT2 (1): BCG9842_B1815 [ACK93728.1]
GH23 (4): BCG9842_B3617 [ACK93363.1]; BCG9842_B2860 [ACK96178.1]; BCG9842_B1510 [ACK94939.1]; BCG9842_A0107 [ACK98709.1]
GH25 (4): BCG9842_B3024 [ACK98292.1]; BCG9842_B1529 [ACK98310.1]; BCG9842_B2462 [ACK93990.1]; BCG9842_B1394 [ACK98001.1]
GH73 (2): BCG9842_B4398 [ACK97031.1]; BCG9842_B2837 [ACK96343.1]
GH113 (1): BCG9842_B1986 [ACK93720.1]
GH170 (3): BCG9842_B4457 [ACK94930.1]; BCG9842_B4494 [ACK93673.1]; BCG9842_B4488 [ACK95098.1]
GT1 (5): BCG9842_B3232 [ACK96743.1]; BCG9842_B2486 [ACK97105.1]; BCG9842_B2662 [ACK96959.1]; BCG9842_B2574 (fragment) [ACK93172.1]; BCG9842_B2575 (fragment) [ACK95324.1]
GT2 (12): BCG9842_B3694 [ACK94717.1]; BCG9842_B4082 [ACK94089.1]; BCG9842_B5394 [ACK94247.1]; BCG9842_B5397 [ACK96531.1]; BCG9842_B5400 [ACK95559.1]; BCG9842_B3597 [ACK93059.1]; BCG9842_B1716 [ACK95006.1]; BCG9842_B4078 [ACK97104.1]; BCG9842_B3068 [ACK95983.1]; BCG9842_B5599 (fragment) [ACK94146.1]; BCG9842_B1715 [ACK93649.1]; BCG9842_B3392 [ACK93343.1]
GT2+GT2 (3): BCG9842_B4812 [ACK94952.1]; BCG9842_B3380 [ACK94078.1]; BCG9842_B4815 [ACK95922.1]
GT4 (7): BCG9842_B3693 [ACK95449.1]; BCG9842_B5406 [ACK93633.1]; BCG9842_B3754 [ACK93807.1]; BCG9842_B0368 [ACK93480.1]; BCG9842_B5559 [ACK96236.1]; BCG9842_B3400 [ACK97944.1]; BCG9842_B5562 [ACK95015.1]
GT5 (1): BCG9842_B0241 (GlgA) [ACK94634.1]
GT26 (2): BCG9842_B2361 [ACK94976.1]; BCG9842_B5407 [ACK94406.1]
GT28 (4): BCG9842_B1450 (MurG) [ACK97773.1]; BCG9842_B4809 [ACK95619.1]; BCG9842_B0869 (Murg2) [ACK92986.1]; BCG9842_B1230 (Murg1) [ACK96297.1]
GT35 (1): BCG9842_B0242 (GlgP) [ACK95451.1]
GT51 (6): BCG9842_B5453 [ACK93150.1]; BCG9842_B4203 (PbpF) [ACK97342.1]; BCG9842_B3835 [ACK95512.1]; BCG9842_B4759 [ACK94731.1]; BCG9842_B3013 [ACK97526.1]; BCG9842_B3739 [ACK97693.1]
GT119 (5): BCG9842_B1229 (SpovE) [ACK96730.1]; BCG9842_B1189 [ACK94132.1]; BCG9842_B0965 [ACK97069.1]; BCG9842_B4083 [ACK97262.1]; BCG9842_B1726 [ACK95240.1]
GT121 (1): BCG9842_B3695 [ACK96052.1]
GTnc (1): BCG9842_B1722 (PseG) [ACK96827.1]
GTnc+GTnc (1): BCG9842_B1704 [ACK95602.1]
CE4 (11): BCG9842_B3350 [ACK93820.1]; BCG9842_B3501 [ACK96136.1]; BCG9842_B4834 (PdaA) [ACK95353.1]; BCG9842_B1591 [ACK96420.1]; BCG9842_B3361 [ACK93613.1]; BCG9842_B2833 [ACK93961.1]; BCG9842_B5636 [ACK95209.1]; BCG9842_B2294 [ACK96134.1]; BCG9842_B5154 (PdaB) [ACK96196.1]; BCG9842_B1340 [ACK96335.1]; BCG9842_B2070 [ACK96819.1]
CE9 (1): BCG9842_B1074 (NagA) [ACK97464.1]
CE14 (1): BCG9842_B3755 [ACK97580.1]
AA10 (1): BCG9842_B2455 [ACK94554.1]
AA10+CBM5 (2): BCG9842_B2487 [ACK96645.1]; BCG9842_B1712 [ACK93383.1]
CBM34+GH13 (1): BCG9842_B1119 [ACK95424.1]
CBM41+CBM48+GH13 (1): BCG9842_B2552 [ACK97838.1]
CBM48+GH13 (1): BCG9842_B0238 (GlgB) [ACK97294.1]
CBM50+CBM50 (1): BCG9842_B1436 [ACK96572.1]
CBM50+CBM50+GH18 (1): BCG9842_B1600 [ACK94834.1]
CBM68+CBM48+GH13 (1): BCG9842_B0422 [ACK93932.1]
CBM92 (1): BCG9842_B1696 [ACK97625.1]